proanthocyanidins biosynthesis from flavanols

Organism: Zea mays M162W
Source: MaizeGDB_E2P2_M162W E2P2 pathway table (computationally predicted pathway/genome database)

Steps:
1. a (2R,3S,4S)-leucoanthocyanidin + 2-oxoglutarate + dioxygen + H+ => an anthocyanidin with a 3-hydroxy group + succinate + CO2 + 2 H2O (EC 1.14.11.19; RXN-17677)
   no enzyme is linked to this step in the database
2. an anthocyanidin with a 3-hydroxy group + 2 NAD(P)H + H+ => a (2R,3R)-flavan-3-ol + 2 NAD(P)+ (EC 1.3.1.77; RXN-10693)
   enzyme: anthocyanidin reductase [(2R,3R)-flavan-3-ol-forming], encoded by Zm00033ab346520
3. a (2R,3R)-flavan-3-ol + UDP-α-D-glucose => a (2R,3R)-flavan-3-ol-3'-O-glucoside + UDP + H+ (EC 2.4.1; RXN-17698)
   no enzyme is linked to this step in the database
4. a (2R,3S,4S)-leucoanthocyanidin + NADPH + H+ => a (2R,3S)-flavan-3-ol + NADP+ + H2O (EC 1.17.1.3; RXN-10692)
   no enzyme is linked to this step in the database
5. a (2R,3S)-flavan-3-ol + UDP-α-D-glucose => a (2R,3S)-flavan-3-ol-3'-O-glucoside + UDP + H+ (EC 2.4.1; RXN-17699)
   no enzyme is linked to this step in the database
6. a (2R,3R)-flavan-3-ol-3'-O-glucoside + a (2R,3S)-flavan-3-ol-3'-O-glucoside + dioxygen => a proanthocyanidin + 2 H2O + 2 β-D-glucopyranose (RXN-10691)
   no enzyme is linked to this step in the database
   follows step 3

Genes (1): Zm00033ab346520

Identifier: PWY-641
Pathway class: Proanthocyanidin Biosynthesis
Linked pathways: an anthocyanidin -> anthocyanin biosynthesis; (2R,3S,4S)-leucocyanidin -> leucopelargonidin and leucocyanidin biosynthesis; (2R,3S,4S)-leucopelargonidin -> leucopelargonidin and leucocyanidin biosynthesis
Evidence in the reference record: experimental
References: PMID 12376625, 12368498, 11549766, 11283341

Summary (from the reference record of this pathway):
Proanthocyanin biosynthesis occurs in Arabidopsis mainly in the seed coat. Proanthocyanidin is a condensed tannin, or polymeric flavonol.
